Fatty acid beta-oxidation in Meloidogyne hapla

Class: Lipid metabolism. Proteins placed by automatic annotation (unreviewed entries).

Member: carnitine O-palmitoyltransferase (EC 2.3.1.21). Genes: A0A1I8B934
  (R)-carnitine + hexadecanoyl-CoA = O-hexadecanoyl-(R)-carnitine + CoA [RHEA:12661]
Member: enoyl-CoA hydratase (EC 4.2.1.17); 3-hydroxyacyl-CoA dehydrogenase (EC 1.1.1.35); long-chain-3-hydroxyacyl-CoA dehydrogenase (EC 1.1.1.211). Genes: A0A1I8BWK6
  a (3S)-3-hydroxyacyl-CoA = a (2E)-enoyl-CoA + H2O [RHEA:16105]
  a (3S)-3-hydroxyacyl-CoA + NAD(+) = a 3-oxoacyl-CoA + NADH + H(+) [RHEA:22432]
  a 4-saturated-(3S)-3-hydroxyacyl-CoA = a (3E)-enoyl-CoA + H2O [RHEA:20724]
  (3S)-hydroxyhexadecanoyl-CoA + NAD(+) = 3-oxohexadecanoyl-CoA + NADH + H(+) [RHEA:31159]
  (3S)-hydroxydecanoyl-CoA + NAD(+) = 3-oxodecanoyl-CoA + NADH + H(+) [RHEA:31187]
  (3S)-hydroxyhexadecanoyl-CoA = (2E)-hexadecenoyl-CoA + H2O [RHEA:31163]
  (3S)-hydroxyoctanoyl-CoA + NAD(+) = 3-oxooctanoyl-CoA + NADH + H(+) [RHEA:31195]
  (3S)-hydroxyoctanoyl-CoA = (2E)-octenoyl-CoA + H2O [RHEA:31199]
  (3S)-hydroxytetradecanoyl-CoA + NAD(+) = 3-oxotetradecanoyl-CoA + NADH + H(+) [RHEA:31167]
  (3S)-3-hydroxydodecanoyl-CoA + NAD(+) = 3-oxododecanoyl-CoA + NADH + H(+) [RHEA:31179]
  (3S)-3-hydroxydodecanoyl-CoA = (2E)-dodecenoyl-CoA + H2O [RHEA:31075]
  a long-chain (3S)-3-hydroxy fatty acyl-CoA + NAD(+) = a long-chain 3-oxo-fatty acyl-CoA + NADH + H(+) [RHEA:52656]
  1'-[1,2-di-(9Z,12Z-octadecadienoyl)-sn-glycero-3-phospho]-3'-[1-(9Z,12Z-octadecadienoyl)-sn-glycero-3-phospho]-glycerol + hexadecanoyl-CoA = 1'-[1,2-di-(9Z,12Z-octadecadienoyl)-sn-glycero-3-phospho]-3'-[1-(9Z,12Z-octadecadienoyl)-2-hexadecanoyl-sn-glycero-3-phospho]-glycerol + CoA [RHEA:43680]
  1'-[1,2-di-(9Z,12Z-octadecadienoyl)-sn-glycero-3-phospho]-3'-[1-(9Z,12Z-octadecadienoyl)-sn-glycero-3-phospho]-glycerol + (9Z)-octadecenoyl-CoA = 1'-[1,2-di-(9Z,12Z-octadecadienoyl)-sn-glycero-3-phospho]-3'-[1-(9Z,12Z-octadecadienoyl)-2-(9Z-octadecenoyl)-sn-glycero-3-phospho]-glycerol + CoA [RHEA:43676]
  1'-[1,2-di-(9Z,12Z-octadecadienoyl)-sn-glycero-3-phospho]-3'-[1-(9Z,12Z-octadecadienoyl)-sn-glycero-3-phospho]-glycerol + (9Z,12Z)-octadecadienoyl-CoA = 1',3'-bis-[1,2-di-(9Z,12Z-octadecadienoyl)-sn-glycero-3-phospho]-glycerol + CoA [RHEA:43672]
Member. Genes: A0A1I8BEC2
  (3E,5Z,8Z,11Z,14Z)-eicosapentaenoyl-CoA = (2E,4E,8Z,11Z,14Z)-eicosapentaenoyl-CoA [RHEA:45224]
  (3E,5Z)-octadienoyl-CoA = (2E,4E)-octadienoyl-CoA [RHEA:45244]
